Organism: Rousettus aegyptiacus. Proteins placed by automatic annotation (unreviewed entries).

Member: dihydropyrimidine dehydrogenase (NADP(+)) (EC 1.3.1.2). Genes: HJG63_004109 (A0A7J8BDL1)
  5,6-dihydrothymine + NADP(+) = thymine + NADPH + H(+) [RHEA:58284]
  5,6-dihydrouracil + NADP(+) = uracil + NADPH + H(+) [RHEA:18093]

Pathway: beta-alanine biosynthesis (amino-acid biosynthesis) in Rousettus aegyptiacus.
